Cellular respiration > oxidative phosphorylation > ATP synthase complex > peripheral MF1 subcomplex > subunit alpha
Arabidopsis thaliana, MapMan bin assignment (PLAZA 5.0)

Identifier: 2.4.6.2.1
Parent bin: Cellular respiration > oxidative phosphorylation > ATP synthase complex > peripheral MF1 subcomplex

Genes assigned to this bin (2):
- AT2G07698 (ATPase, F1 complex, alpha subunit protein)
- atp1 (ATPase subunit 1)
